Organism: Sclerotinia trifoliorum. Proteins placed by automatic annotation (unreviewed entries).

Sub-pathway: phenylpyruvate from prephenate
Step 1 of 1: prephenate dehydratase (EC 4.2.1.51). Genes: SCLTRI_LOCUS628 (A0A8H2VM69)
  prephenate + H(+) = 3-phenylpyruvate + CO2 + H2O [RHEA:21648]

Pathway: L-phenylalanine biosynthesis (amino-acid biosynthesis) in Sclerotinia trifoliorum.
